Phospholipid metabolism in Vibrio thalassae

Class: Lipid metabolism. Proteins placed by automatic annotation (unreviewed entries).

Member: acyl phosphate:glycerol-3-phosphate acyltransferase (EC 2.3.1.275). Genes: plsY (VTH8203_00294, A0A240EAR9)
  an acyl phosphate + sn-glycerol 3-phosphate = a 1-acyl-sn-glycero-3-phosphate + phosphate [RHEA:34075]
Member: phosphate acyltransferase (EC 2.3.1.274). Genes: plsX (VTH8203_00651, A0A240EGI6)
  a fatty acyl-[ACP] + phosphate = an acyl phosphate + holo-[ACP] [RHEA:42292]
